Lactococcus lactis AI06
=======================

Carbohydrate-active enzymes of this genome, by CAZy family (locus or protein name [GenBank protein]).
Taxonomy ID: 1358
Lineage: cellular organisms; Bacteria; Bacillati; Bacillota; Bacilli; Lactobacillales; Streptococcaceae; Lactococcus
Glycoside Hydrolases (GH) in 44 proteins; GlycosylTransferases (GT) in 41 proteins; Carbohydrate Esterases (CE) in 6 proteins; Auxiliary Activitys (AA) in 1 proteins; Carbohydrate-Binding Modules (CBM) in 8 proteins

GH1 (9): LG36_0920 (BglH) [AIS03520.1]; LG36_0416 (BglA) [AIS03016.1]; LG36_0659 (Pbg2) [AIS03259.1]; LG36_0656 (Pbg1) [AIS03256.1]; LG36_0155 (BglS) [AIS02755.1]; LG36_0887 (YpcA) [AIS03487.1]; LG36_1621 (Pbg4) [AIS04216.1]; LG36_0803 (Pbg3) [AIS03403.1]; LG36_1035 [AIS03632.1]
GH2 (1): LG36_1918 (LacZ) [AIS04513.1]
GH3 (1): LG36_0452 (YejJ) [AIS03052.1]
GH8 (1): LG36_1096 [AIS03693.1]
GH13 (6): LG36_1629 (AmyY) [AIS04224.1]; LG36_1150 (AmyL) [AIS03747.1]; LG36_0884 (DexB) [AIS03484.1]; LG36_1628 [AIS04223.1]; LG36_1631 (DexA) [AIS04226.1]; LG36_0685 [AIS03285.1]
GH18+CBM5 (1): LG36_1890 (ChiA) [AIS04485.1]
GH20 (1): LG36_0883 (LnbA) [AIS03483.1]
GH23 (1): LG36_0566 [AIS03166.1]
GH25 (2): LG36_0202 (YccB) [AIS02802.1]; LG36_1242 (YlfD) [AIS03839.1]
GH32 (1): LG36_0645 (ScrB) [AIS03245.1]
GH38 (1): LG36_0879 (YpdB) [AIS03479.1]
GH43 (2): LG36_0870 (AraF) [AIS03470.1]; LG36_1402 [AIS03997.1]
GH43+CBM91 (1): LG36_0865 (XynB) [AIS03465.1]
GH65 (2): LG36_1627 (MapA) [AIS04222.1]; LG36_0428 (YeeA) [AIS03028.1]
GH67 (1): LG36_1098 (AguA) [AIS03695.1]
GH73 (2): LG36_1022 (AcmC) [AIS03619.1]; LG36_1863 [AIS04458.1]
GH73+CBM50+CBM50+CBM50 (2): LG36_0466 (AcmD) [AIS03066.1]; LG36_0253 (AcmA) [AIS02853.1]
GH77 (1): LG36_0680 (YgjD) [AIS03280.1]
GH85+CBM32 (1): LG36_0885 (YpccD) [AIS03485.1]
GH92 (1): LG36_0876 (YpdD) [AIS03476.1]
GH113 (1): LG36_1030 [AIS03627.1]
GH125 (1): LG36_0878 [AIS03478.1]
GH170 (2): LG36_1252 [AIS03849.1]; LG36_0151 [AIS02751.1]
GT1 (2): LG36_0121 (EpsE) (fragment) [AIS02721.1]; LG36_0122 (fragment) [AIS02722.1]
GT2 (19): LG36_0922 [AIS03522.1]; LG36_1410 [AIS04005.1]; LG36_0180 (RgpB) [AIS02780.1]; LG36_1409 [AIS04004.1]; LG36_1406 (GgaB) [AIS04001.1]; LG36_0189 [AIS02789.1]; LG36_1462 [AIS04057.1]; LG36_1325 (YkcG) [AIS03922.1]; LG36_0074 (YbaI) [AIS02674.1]; LG36_0123 [AIS02723.1]; LG36_0187 [AIS02787.1]; LG36_0190 [AIS02790.1]; LG36_0195 [AIS02795.1]; LG36_0196 [AIS02796.1]; LG36_0197 [AIS02797.1]; LG36_0624 (YijG) [AIS03224.1]; LG36_0643 [AIS03243.1]; LG36_1136 (YmjE) [AIS03733.1]; LG36_0191 [AIS02791.1]
GT4 (8): LG36_0925 (YohH) [AIS03525.1]; LG36_2076 (YwaF) [AIS04671.1]; LG36_0179 (RgpA) [AIS02779.1]; LG36_0924 (YohJ) [AIS03524.1]; LG36_2077 (YwaG) [AIS04672.1]; LG36_0125 [AIS02725.1]; LG36_0183 [AIS02783.1]; LG36_0185 [AIS02785.1]
GT5 (1): LG36_0683 (GlgA) [AIS03283.1]
GT28 (1): LG36_1538 (MurG) [AIS04133.1]
GT35 (1): LG36_0684 (GlgP) [AIS03284.1]
GT51 (3): LG36_0468 (PonA) [AIS03068.1]; LG36_0385 (Pbp1B) [AIS02985.1]; LG36_2049 (Pbp2A) [AIS04644.1]
GT119 (3): LG36_1440 (Ftsw2) [AIS04035.1]; LG36_0613 (Ftsw1) [AIS03213.1]; LG36_1430 (RodA) [AIS04025.1]
GT125 (1): LG36_0126 [AIS02726.1]
GTnc (2): LG36_0124 [AIS02724.1]; LG36_0186 [AIS02786.1]
CE4 (3): LG36_1097 (PdA) [AIS03694.1]; LG36_0625 [AIS03225.1]; LG36_0264 (XynD) [AIS02864.1]
CE7 (1): LG36_1029 (AxE) [AIS03626.1]
CE9 (1): LG36_1050 (NagA) [AIS03647.1]
CE20 (1): LG36_1092 [AIS03689.1]
AA10 (1): LG36_1891 (YucG) [AIS04486.1]
CBM34+GH13 (1): LG36_1632 [AIS04227.1]
CBM48+GH13 (1): LG36_0112 (GlgB) [AIS02712.1]
CBM50 (1): LG36_1412 (TagH) [AIS04007.1]